Organism: Sulfitobacter guttiformis. Proteins placed by automatic annotation (unreviewed entries).

Sub-pathway: (R)-pantoate from 3-methyl-2-oxobutanoate
Step 2 of 2: 2-dehydropantoate 2-reductase (EC 1.1.1.169). Genes: C8N30_2123 (A0A420DTD5)
  (R)-pantoate + NADP(+) = 2-dehydropantoate + NADPH + H(+) [RHEA:16233]

Pathway: (R)-pantothenate biosynthesis (cofactor biosynthesis) in Sulfitobacter guttiformis.
